USP39: predicted functional interactions
Reactome functional interaction network. Organism: Homo sapiens.

USP39 has a predicted functional interaction (classifier score) with ADARB1 (0.89), ANLN (0.90), CD2BP2 (0.93), CDC5L (0.93), CPSF6 (0.90), DHX38 (0.92), FZR1 (0.89), LSM1 (0.89), LUC7L3 (0.92), PRC1 (0.94), PRPF19 (0.96), SART3 (0.90), USP10 (0.91), USP12 (0.89).